Pathway: Fructose and mannose metabolism - Acidovorax ebreus
KEGG pathway dia00051
Organism: Acidovorax ebreus (Prokaryotes > Bacteria > Betaproteobacteria > Diaphorobacter)
Genes are placed on KEGG's reference pathway by orthology. The organism may not use every step.
Class: Metabolism > Carbohydrate metabolism

[GDP-Man biosynthesis, Fru-6P => GDP-Man (module M01000, complete in this genome)]
Step 1: D-Fructose 6-phosphate <=> D-Mannose 6-phosphate. D-Mannose 6-phosphate <=> D-Fructose 6-phosphate (R00772, EC 5.3.1.8). Catalysed by mannose-1-phosphate guanylyltransferase / mannose-6-phosphate isomerase: Dtpsy_0566.
Step 2: D-Mannose 6-phosphate <=> D-Mannose 1-phosphate (R01818, EC 5.4.2.8). Catalysed by phosphomannomutase: Dtpsy_1830.
Step 3: D-Mannose 1-phosphate => GDP-mannose. GTP + D-Mannose 1-phosphate <=> Diphosphate + GDP-mannose (R00885, EC 2.7.7.13). Catalysed by mannose-1-phosphate guanylyltransferase / mannose-6-phosphate isomerase: Dtpsy_0566.

[GDP-6-deoxy-Tal biosynthesis, GDP-Man => GDP-6-deoxy-Tal (module M01019, complete in this genome)]
Step 1: GDP-mannose => GDP-4-dehydro-6-deoxy-D-mannose. GDP-mannose <=> GDP-4-dehydro-6-deoxy-D-mannose + H2O (R00888, EC 4.2.1.47). Catalysed by GDPmannose 4,6-dehydratase: Dtpsy_0561.
Step 2: GDP-4-dehydro-6-deoxy-D-mannose => GDP-6-deoxy-D-talose. GDP-6-deoxy-D-talose + NAD+ <=> GDP-4-dehydro-6-deoxy-D-mannose + NADH + H+ (R03396, EC 1.1.1.135). Catalysed by GDP-6-deoxy-D-talose 4-dehydrogenase: Dtpsy_0560. Alternatively: GDP-6-deoxy-D-talose + NADP+ <=> GDP-4-dehydro-6-deoxy-D-mannose + NADPH + H+ (R03398, EC 1.1.1.135). Catalysed by GDP-6-deoxy-D-talose 4-dehydrogenase: Dtpsy_0560.

[Further reactions]
D-Fructose 6-phosphate => D-Fructose 1,6-bisphosphate. ATP + D-Fructose 6-phosphate <=> ADP + D-Fructose 1,6-bisphosphate (R00756, EC 2.7.1.11). Catalysed by ATP-dependent phosphofructokinase / diphosphate-dependent phosphofructokinase: Dtpsy_2613.
D-Fructose 1,6-bisphosphate => D-Fructose 6-phosphate. D-Fructose 1,6-bisphosphate + H2O <=> D-Fructose 6-phosphate + Orthophosphate (R00762, EC 3.1.3.11). Catalysed by fructose-1,6-bisphosphatase I: Dtpsy_2250.
D-Fructose 6-phosphate <=> D-Fructose 1,6-bisphosphate. Diphosphate + D-Fructose 6-phosphate <=> Orthophosphate + D-Fructose 1,6-bisphosphate (R00764, EC 2.7.1.90). Catalysed by ATP-dependent phosphofructokinase / diphosphate-dependent phosphofructokinase: Dtpsy_2613.
D-Fructose 1,6-bisphosphate <=> D-Glyceraldehyde 3-phosphate. D-Fructose 1,6-bisphosphate <=> Glycerone phosphate + D-Glyceraldehyde 3-phosphate (R01068, EC 4.1.2.13). Catalysed by fructose-bisphosphate aldolase, class II: Dtpsy_3304.
D-Glyceraldehyde 3-phosphate <=> Glycerone phosphate (R01015, EC 5.3.1.1). Catalysed by triosephosphate isomerase (TIM): Dtpsy_0870.
D-Fructose 1-phosphate <=> Glycerone phosphate + D-Glyceraldehyde (R02568, EC 4.1.2.13). Catalysed by fructose-bisphosphate aldolase, class II: Dtpsy_3304.
D-Mannose => D-Mannose 6-phosphate. Protein N(pi)-phospho-L-histidine + D-Mannose <=> Protein histidine + D-Mannose 6-phosphate (R02630, EC 2.7.1.191). Catalysed by mannose PTS system EIIA component: Dtpsy_0290.
2,4-Diketo-3-deoxy-L-fuconate => (S)-Lactate. 2,4-Diketo-3-deoxy-L-fuconate + H2O <=> (S)-Lactate + Pyruvate (R10691, EC 3.7.1.26). Catalysed by 2,4-didehydro-3-deoxy-L-rhamnonate hydrolase: Dtpsy_1616.

[Modules complete in this genome]
GDP-Man biosynthesis, Fru-6P => GDP-Man (M01000)
GDP-6-deoxy-Tal biosynthesis, GDP-Man => GDP-6-deoxy-Tal (M01019)
